Reactions with no subsystem in Acinetobacter rudis DSM 24031
Subsystem of EMBL GEMs Acinetobacter rudis DSM 24031, a genome-scale metabolic model of Acinetobacter rudis DSM 24031. It holds 17 reactions and 13 genes.

1. Alcohol dehydrogenase (propanol), EC 1.1.1.202
   NAD+ + 1-Propanol <=> H+ + NADH + Propanal  (cytosol)
   Genes: WP_016656317.1 or WP_016657193.1

2. Arsenate reductase (thioredoxin), EC 1.20.4.4
   Arsenate + Reduced thioredoxin => Arsenite + H2O + Oxidized thioredoxin  (cytosol)

3. CYSS2, EC 2.5.1.47
   O-Acetyl-L-serine + Thiosulfate => Acetate + S-Sulfo-L-cysteine  (cytosol)
   Genes: WP_016657435.1

4. 3 hydroxyacyl CoA dehydratase  3 hydroxydodecanoyl CoA
   (S)-3-Hydroxydodecanoyl-CoA <=> H2O + Trans Dodec 2 enoyl CoA  (cytosol)
   Genes: WP_016657437.1

5. Glutaredoxin reductase, EC 1.8.4.2
   Glutaredoxin (oxidized) + 2 Reduced glutathione => Glutaredoxin (reduced) + Oxidized glutathione  (cytosol)
   Genes: WP_016655574.1 or WP_016657500.1

6. Glutathione peroxidase
   Oxidized glutathione + 2 H2O <=> 2 Reduced glutathione + Hydrogen peroxide  (extracellular space)
   Genes: WP_016656737.1

7. HOPNTAL3, EC 4.1.3.39
   4-Hydroxy-2-oxopentanoate => Acetaldehyde + Pyruvate  (cytosol)
   Genes: WP_016657600.1

8. 3-ketoacyl-CoA thiolase, EC 2.3.1.9
   3-Oxohexanoyl-CoA + CoA => Acetyl-CoA + Butanoyl-CoA  (cytosol)
   Genes: WP_016655721.1 or WP_016656824.1 or WP_016657822.1

9. Hydroxymethylglutaryl CoA synthase (ir), EC 2.3.3.10
   Acetoacetyl-CoA + Acetyl-CoA + H2O => CoA + H+ + Hydroxymethylglutaryl CoA  (cytosol)

10. 3-ketoacyl-CoA thiolase, EC 2.3.1.9
   3-Oxooctanoyl-CoA + CoA => Acetyl-CoA + Hexanoyl-CoA (n-C6:0CoA)  (cytosol)
   Genes: WP_016656824.1 or WP_016657822.1

11. 3-ketoacyl-CoA thiolase, EC 2.3.1.9
   3-Oxodecanoyl-CoA + CoA => Acetyl-CoA + Octanoyl-CoA (n-C8:0CoA)  (cytosol)
   Genes: WP_016656824.1 or WP_016657822.1

12. 3-ketoacyl-CoA thiolase, EC 2.3.1.9
   3-Oxododecanoyl-CoA + CoA => Acetyl-CoA + Decanoyl-CoA (n-C10:0CoA)  (cytosol)
   Genes: WP_016656824.1 or WP_016657822.1

13. 3-ketoacyl-CoA thiolase, EC 2.3.1.9
   3-Oxotetradecanoyl-CoA + CoA => Acetyl-CoA + Dodecanoyl-CoA (n-C12:0CoA)  (cytosol)
   Genes: WP_016656824.1 or WP_016657822.1

14. 3-ketoacyl-CoA thiolase, EC 2.3.1.9
   3-Oxohexadecanoyl-CoA + CoA => Acetyl-CoA + Tetradecanoyl-CoA (n-C14:0CoA)  (cytosol)
   Genes: WP_016656824.1 or WP_016657822.1

15. Phosphonate hydrogenase (periplasm)
   H2O + Phosphonate => H2 + Phosphate  (periplasm)
   Genes: WP_016655170.1

16. Succinyldiaminopimelate transaminase, EC 2.6.1.17
   L-Glutamate + N-Succinyl-2-L-amino-6-oxoheptanedioate => 2-Oxoglutarate + N-Succinyl-LL-2,6-diaminoheptanedioate  (cytosol)
   Genes: WP_040331049.1

17. Biomass reaction
   0.000215957 10-Formyltetrahydrofolate + 0.497466 L-Alanine + 0.000215957 S-Adenosyl-L-methionine + 0.286451 L-Arginine + 0.233442 L-Asparagine + 0.233442 L-Aspartate + 52.4155 ATP + 0.00504062 Calcium + 0.00504062 Chloride + 0.000557809 CoA + 9.68419e-05 Co2+ + 0.129292 CTP + 0.000686609 Cu2+ + 0.0886878 L-Cysteine + 0.0253397 DATP + 0.0261638 DCTP + 0.0261638 DGTP + 0.0253397 DTTP + 0.000215957 FAD + 0.00650293 Fe2+ + 0.00756142 Fe3+ + 0.254849 L-Glutamine + 0.254849 L-Glutamate + 0.59329 Glycine + 0.208303 GTP + 47.0666 H2O + 0.0917461 L-Histidine + 0.281354 L-Isoleucine + 0.189029 Potassium + 0.436303 L-Leucine + 0.332324 L-Lysine + 0.148832 L-Methionine + 0.00840103 Magnesium + 0.000215957 5,10-Methylenetetrahydrofolate + 0.000669178 Mn2+ + 9.68419e-05 Menaquinol 8 + 0.00177318 NAD+ + 0.000432883 NADP+ + 0.179414 L-Phenylalanine + 0.214074 L-Proline + 0.000215957 Pyridoxal 5'-phosphate + 0.000215957 Riboflavin + 0.208977 L-Serine + 0.004201 Sulfate + 0.000215957 5,6,7,8-Tetrahydrofolate + 0.000215957 Thiamine diphosphate + 0.245675 L-Threonine + 0.0550478 L-Tryptophan + 0.133541 L-Tyrosine + 0.0968419 Undecaprenyl-diphospho-N-acetylmuramoyl-(N-acetylglucosamine)-L-ala-D-glu-meso-2,6-diaminopimeloyl-D-ala-D-ala + 0.139553 UTP + 0.409798 L-Valine + 0.000330231 Zinc => 52.2462 ADP + 52.2462 H+ + 52.242 Phosphate + 0.749462 Diphosphate  (cytosol)